Organism: Haloprofundus halobius SEDH52, genome GCF_020097835.1 (Euryarchaeota); 3 of 5 orthologous groups of one pathway present.

- XapA, Purine nucleoside phosphorylase (COG0005; EC 2.4.2.1): LAQ74_RS10955 (WP_224332586.1, 301 aa)
- Apt, Adenine/guanine phosphoribosyltransferases (COG0503; EC 2.4.2.7): LAQ74_RS09210 (WP_224332256.1, 189 aa), LAQ74_RS13105 (WP_224332980.1, 237 aa)
- Hpt1, Hypoxanthine phosphoribosyltransferase (COG2236; EC  2.4.2.8;EC 2.4.2.22): LAQ74_RS10985 (WP_224332591.1, 237 aa)
Not found in this genome: DeoD (COG0813), HptA (COG0634)

Pathway or system: Purine salvage.
